L-histidine biosynthesis in Mucilaginibacter mallensis

Class: Amino-acid biosynthesis. Proteins placed by automatic annotation (unreviewed entries).

Sub-pathway: L-histidine from 5-phospho-alpha-D-ribose 1-diphosphate
Step 1 of 9: ATP phosphoribosyltransferase (EC 2.4.2.17). Genes: hisG (SAMN05216490_2921, A0A1H1Z0Q0)
  1-(5-phospho-beta-D-ribosyl)-ATP + diphosphate = 5-phospho-alpha-D-ribose 1-diphosphate + ATP [RHEA:18473]
Step 3 of 9: phosphoribosyl-AMP cyclohydrolase (EC 3.5.4.19); phosphoribosyl-ATP diphosphatase (EC 3.6.1.31). Genes: hisI (SAMN05216490_2929, A0A1H1Z1H0)
  1-(5-phospho-beta-D-ribosyl)-5'-AMP + H2O = 1-(5-phospho-beta-D-ribosyl)-5-[(5-phospho-beta-D-ribosylamino)methylideneamino]imidazole-4-carboxamide [RHEA:20049]
  1-(5-phospho-beta-D-ribosyl)-ATP + H2O = 1-(5-phospho-beta-D-ribosyl)-5'-AMP + diphosphate + H(+) [RHEA:22828]
Step 4 of 9: 1-(5-phosphoribosyl)-5-[(5-phosphoribosylamino)methylideneamino]imidazole-4-carboxamide isomerase (EC 5.3.1.16). Genes: hisA (SAMN05216490_2926, A0A1H1Z120)
  1-(5-phospho-beta-D-ribosyl)-5-[(5-phospho-beta-D-ribosylamino)methylideneamino]imidazole-4-carboxamide = 5-[(5-phospho-1-deoxy-D-ribulos-1-ylimino)methylamino]-1-(5-phospho-beta-D-ribosyl)imidazole-4-carboxamide [RHEA:15469]
Step 5 of 9: imidazole glycerol-phosphate synthase (EC 4.3.2.10). Genes: hisF (SAMN05216490_2927, A0A1H1Z1I7)
  5-[(5-phospho-1-deoxy-D-ribulos-1-ylimino)methylamino]-1-(5-phospho-beta-D-ribosyl)imidazole-4-carboxamide + L-glutamine = D-erythro-1-(imidazol-4-yl)glycerol 3-phosphate + 5-amino-1-(5-phospho-beta-D-ribosyl)imidazole-4-carboxamide + L-glutamate + H(+) [RHEA:24793]
Step 5 of 9: imidazole glycerol-phosphate synthase (EC 4.3.2.10); glutaminase (EC 3.5.1.2). Genes: hisH (SAMN05216490_2925, A0A1H1Z1G8)
  5-[(5-phospho-1-deoxy-D-ribulos-1-ylimino)methylamino]-1-(5-phospho-beta-D-ribosyl)imidazole-4-carboxamide + L-glutamine = D-erythro-1-(imidazol-4-yl)glycerol 3-phosphate + 5-amino-1-(5-phospho-beta-D-ribosyl)imidazole-4-carboxamide + L-glutamate + H(+) [RHEA:24793]
  L-glutamine + H2O = L-glutamate + NH4(+) [RHEA:15889]
Step 6 of 9: imidazoleglycerol-phosphate dehydratase (EC 4.2.1.19); histidinol-phosphatase (EC 3.1.3.15). Genes: hisB (SAMN05216490_2924, A0A1H1Z0N8)
  D-erythro-1-(imidazol-4-yl)glycerol 3-phosphate = 3-(imidazol-4-yl)-2-oxopropyl phosphate + H2O [RHEA:11040]
  L-histidinol phosphate + H2O = L-histidinol + phosphate [RHEA:14465]
Step 7 of 9: histidinol-phosphate transaminase (EC 2.6.1.9). Genes: hisC (SAMN05216490_2923, A0A1H1Z127)
  L-histidinol phosphate + 2-oxoglutarate = 3-(imidazol-4-yl)-2-oxopropyl phosphate + L-glutamate [RHEA:23744]
Step 9 of 9: histidinol dehydrogenase (EC 1.1.1.23). Genes: hisD (SAMN05216490_2922, A0A1H1Z0N3)
  L-histidinol + 2 NAD(+) + H2O = L-histidine + 2 NADH + 3 H(+) [RHEA:20641]
